N-acetylmuramate degradation in Pseudonocardia hierapolitana

Class: Amino-sugar metabolism. Proteins placed by automatic annotation (unreviewed entries).

Member: N-acetylmuramic acid 6-phosphate etherase (EC 4.2.1.126). Genes: murQ (FHX44_117745, A0A561T3W1)
  N-acetyl-D-muramate 6-phosphate + H2O = N-acetyl-D-glucosamine 6-phosphate + (R)-lactate [RHEA:26410]
